Pathway: Fructose and mannose metabolism - Pseudomonas viridiflava
KEGG pathway pvd00051
Organism: Pseudomonas viridiflava (Prokaryotes > Bacteria > other Gammaproteobacteria > Pseudomonas)
Projected from a reference pathway through KEGG orthologs, so not all of it need apply to this organism.
Only part of this genome's gene assignments is listed here.
Class: Metabolism > Carbohydrate metabolism

GDP-Man biosynthesis, Fru-6P => GDP-Man (module M01000, complete in this genome)
1. D-Fructose 6-phosphate <=> D-Mannose 6-phosphate. D-Mannose 6-phosphate <=> D-Fructose 6-phosphate (R00772, EC 5.3.1.8). Catalysed by mannose-1-phosphate guanylyltransferase / mannose-6-phosphate isomerase: manC (CFBP1590__3407), algA (CFBP1590__4288).
2. D-Mannose 6-phosphate <=> D-Mannose 1-phosphate (R01818, EC 5.4.2.8). Catalysed by phosphomannomutase / phosphoglucomutase: algC (CFBP1590_0196).
3. D-Mannose 1-phosphate => GDP-mannose. GTP + D-Mannose 1-phosphate <=> Diphosphate + GDP-mannose (R00885, EC 2.7.7.13). Catalysed by mannose-1-phosphate guanylyltransferase / mannose-6-phosphate isomerase: manC, algA.

GDP-6-deoxy-Tal biosynthesis, GDP-Man => GDP-6-deoxy-Tal (module M01019, complete in this genome)
1. GDP-mannose => GDP-4-dehydro-6-deoxy-D-mannose. GDP-mannose <=> GDP-4-dehydro-6-deoxy-D-mannose + H2O (R00888, EC 4.2.1.47). Catalysed by GDPmannose 4,6-dehydratase: gmd (CFBP1590__4577).
2. GDP-4-dehydro-6-deoxy-D-mannose => GDP-6-deoxy-D-talose. GDP-6-deoxy-D-talose + NAD+ <=> GDP-4-dehydro-6-deoxy-D-mannose + NADH + H+ (R03396, EC 1.1.1.135). Catalysed by GDP-6-deoxy-D-talose 4-dehydrogenase: CFBP1590__4578. Alternatively: GDP-6-deoxy-D-talose + NADP+ <=> GDP-4-dehydro-6-deoxy-D-mannose + NADPH + H+ (R03398, EC 1.1.1.135). Catalysed by GDP-6-deoxy-D-talose 4-dehydrogenase: CFBP1590__4578.

Further reactions
- D-Fructose => D-Fructose 6-phosphate. ATP + D-Fructose <=> ADP + D-Fructose 6-phosphate (R00760, EC 2.7.1.4). Catalysed by fructokinase: CFBP1590__2561.
- D-Fructose 1,6-bisphosphate => D-Fructose 6-phosphate. D-Fructose 1,6-bisphosphate + H2O <=> D-Fructose 6-phosphate + Orthophosphate (R00762, EC 3.1.3.11). Catalysed by fructose-1,6-bisphosphatase I: fbp (CFBP1590__4958).
- D-Fructose 1,6-bisphosphate <=> D-Glyceraldehyde 3-phosphate. D-Fructose 1,6-bisphosphate <=> Glycerone phosphate + D-Glyceraldehyde 3-phosphate (R01068, EC 4.1.2.13). Catalysed by fructose-bisphosphate aldolase, class II: fba (CFBP1590_0512).
- D-Glyceraldehyde 3-phosphate <=> Glycerone phosphate (R01015, EC 5.3.1.1). Catalysed by triosephosphate isomerase (TIM): tpiA (CFBP1590__4501).
- D-Fructose 1-phosphate <=> Glycerone phosphate + D-Glyceraldehyde (R02568, EC 4.1.2.13). Catalysed by fructose-bisphosphate aldolase, class II: fba.
- D-Fructose 1-phosphate => D-Fructose 1,6-bisphosphate. ATP + D-Fructose 1-phosphate <=> ADP + D-Fructose 1,6-bisphosphate (R13203, EC 2.7.1.56). Catalysed by 1-phosphofructokinase: fruK (CFBP1590__1078).
- D-Fructose => D-Fructose 1-phosphate. Protein N(pi)-phospho-L-histidine + D-Fructose <=> Protein histidine + D-Fructose 1-phosphate (R03232, EC 2.7.1.202). Catalysed by fructose PTS system EIIBC or EIIC component: fruA (CFBP1590__1079).
- GDP-mannose => GDP-D-mannuronate. GDP-mannose + H2O + 2 NAD+ <=> GDP-D-mannuronate + 2 NADH + 2 H+ (R00880, EC 1.1.1.132). Catalysed by GDP-mannose 6-dehydrogenase: algD (CFBP1590__4277).
- GDP-D-mannuronate => (beta-D-Mannuronate)n. GDP-D-mannuronate + (beta-D-Mannuronate)n <=> (beta-D-Mannuronate)n + GDP (R08692, EC 2.4.1.33). Catalysed by mannuronan synthase: alg8 (CFBP1590__4278); mannuronan synthase: alg44 (CFBP1590__4279).
- (beta-D-Mannuronate)n <=> (Alginate)n (R08693, EC 5.1.3.37). Catalysed by mannuronan 5-epimerase: algG (CFBP1590__4282).
- (Alginate)n <=> Oligouronide with 4-deoxy-alpha-L-erythro-hex-4-enopyranuronosyl group (R03706, EC 4.2.2.3). Catalysed by poly(beta-D-mannuronate) lyase: algL (CFBP1590__4284).
- D-Sorbitol <=> D-Fructose. D-Sorbitol + NAD+ <=> D-Fructose + NADH + H+ (R00875, EC 1.1.1.-). Catalysed by galactitol 2-dehydrogenase / sorbitol dehydrogenase: polS (CFBP1590_0488).
- alpha-D-Glucose <=> D-Fructose (R00878, EC 5.3.1.5). Catalysed by xylose isomerase: xylA (CFBP1590__3942).
- D-Allose 6-phosphate <=> D-Allulose 6-phosphate (R09030, EC 5.3.1.6). Catalysed by ribose 5-phosphate isomerase B: CFBP1590__2695.
- L-Fucose => L-Fucono-1,5-lactone. L-Fucose + NAD+ <=> L-Fucono-1,5-lactone + NADH + H+ (R08926, EC 1.1.1.122). Catalysed by D-threo-aldose 1-dehydrogenase: CFBP1590_0241.
- 2-Dehydro-3-deoxy-L-fuconate => 2,4-Diketo-3-deoxy-L-fuconate. 2-Dehydro-3-deoxy-L-fuconate + NAD+ <=> 2,4-Diketo-3-deoxy-L-fuconate + NADH + H+ (R10690, EC 1.1.1.434). Catalysed by 2-dehydro-3-deoxy-L-fuconate 4-dehydrogenase: CFBP1590_0777.
- Mannitol <=> D-Fructose. Mannitol + NAD+ <=> D-Fructose + NADH + H+ (R00868, EC 1.1.1.67). Catalysed by mannitol 2-dehydrogenase: CFBP1590__2563.
- D-Mannitol 1-phosphate <=> Mannitol. D-Mannitol 1-phosphate + H2O <=> Mannitol + Orthophosphate (R02167, EC 3.1.3.22). Catalysed by mannitol-1-/sugar-/sorbitol-6-phosphatase: CFBP1590__3937.

Modules complete in this genome
- GDP-Man biosynthesis, Fru-6P => GDP-Man (M01000)
- GDP-6-deoxy-Tal biosynthesis, GDP-Man => GDP-6-deoxy-Tal (M01019)
